Organism: Glycine max
Source: MapMan bin assignment (PLAZA 5.0)

Genes assigned to this bin (3):
- LOC100818702 (dicer-like protein 4)
- LOC100797277 (dicer-like protein 4)
- LOC100810647 (ribonuclease 3-like protein 1)

MapMan bin: RNA processing > mRNA silencing > transacting siRNA pathway > DRB4-DRB7.1 dsRNA-binding regulator complex > component DRB7
Identifier: 16.9.1.4.2
Parent bin: RNA processing > mRNA silencing > transacting siRNA pathway > DRB4-DRB7.1 dsRNA-binding regulator complex
